Organism: Mus musculus (translated from human by orthology)
Evidence: text mining, prediction, high-throughput screens or automatic expansion of pathway diagrams; not curated as such by hand

Text-mined or predicted regulation:
- Transcription factors without a cited paper, each regulates transcription of [this gene product]: Ctcf, Fos, Foxa1, Gata2, Gata3, Stat1 [PAZAR, DoRothEA confidence D]

Target: Mid2
Identifier: B1AVF4